One subsystem of Haecon_GEMv03 (haecon-GEM), a genome-scale metabolic model of Haemonchus contortus: 3575 reactions and 234 genes (part 1 of 16).

1. MAR08771
   GSH [cytosol] -> GSH [mitochondria]
   Genes: V3C99_001739
   Evidence: PMID 25637873, 34707288, 35513392

2. MAR07294
   glucosyl-(alpha-D-mannosyl)6-beta-D-mannosyl-diacetylchitobiosyl-L-asparagine (protein) [endoplasmic reticulum] -> glucosyl-(alpha-D-mannosyl)6-beta-D-mannosyl-diacetylchitobiosyl-L-asparagine (protein) [Golgi apparatus]

3. MAR07295
   (alpha-D-Glucosyl)3-(alpha-D-mannosyl)8-beta-D-mannosyl-diacetylchitobiosyl-L-asparagine (protein) [endoplasmic reticulum] -> (alpha-D-Glucosyl)3-(alpha-D-mannosyl)8-beta-D-mannosyl-diacetylchitobiosyl-L-asparagine (protein) [Golgi apparatus]

4. MAR07296
   (alpha-D-Glucosyl)2-(alpha-D-mannosyl)8-beta-D-mannosyl-diacetylchitobiosyl-L-asparagine (protein) [endoplasmic reticulum] -> (alpha-D-Glucosyl)2-(alpha-D-mannosyl)8-beta-D-mannosyl-diacetylchitobiosyl-L-asparagine (protein) [Golgi apparatus]

5. MAR07297
   (alpha-D-Glucosyl)-(alpha-D-mannosyl)8-beta-D-mannosyl-diacetylchitobiosyl-L-asparagine (protein) [endoplasmic reticulum] -> (alpha-D-Glucosyl)-(alpha-D-mannosyl)8-beta-D-mannosyl-diacetylchitobiosyl-L-asparagine (protein) [Golgi apparatus]

6. MAR07298
   glucosyl-(alpha-D-mannosyl)7-beta-D-mannosyl-diacetylchitobiosyl-L-asparagine, isoform B (protein) [endoplasmic reticulum] -> glucosyl-(alpha-D-mannosyl)7-beta-D-mannosyl-diacetylchitobiosyl-L-asparagine, isoform B (protein) [Golgi apparatus]

7. MAR07299
   glucosyl-(alpha-D-mannosyl)7-beta-D-mannosyl-diacetylchitobiosyl-L-asparagine, isoform C (protein) [endoplasmic reticulum] -> glucosyl-(alpha-D-mannosyl)7-beta-D-mannosyl-diacetylchitobiosyl-L-asparagine, isoform C (protein) [Golgi apparatus]

8. MAR07300
   (alpha-D-mannosyl)7-beta-D-mannosyl-diacetylchitobiosyl-L-asparagine, isoform B (protein) [endoplasmic reticulum] -> (alpha-D-mannosyl)7-beta-D-mannosyl-diacetylchitobiosyl-L-asparagine, isoform B (protein) [Golgi apparatus]

9. MAR02514
   (4Z,7Z,10Z,13Z,16Z,19Z)-docosahexaenoyl-CoA [cytosol] <-> (4Z,7Z,10Z,13Z,16Z,19Z)-docosahexaenoyl-CoA [peroxisome]

10. MAR02412
   (4Z,7Z,10Z,13Z,16Z)-docosapentaenoyl-CoA [cytosol] <-> (4Z,7Z,10Z,13Z,16Z)-docosapentaenoyl-CoA [peroxisome]

11. MAR03106
   acetyl-CoA [cytosol] <-> acetyl-CoA [peroxisome]

12. MAR03481
   ATP [cytosol] + 2 H2O [cytosol] + (3R)-phytanoyl-CoA [cytosol] <-> ADP [cytosol] + CoA [cytosol] + 2 H+ [cytosol] + (3R)-phytanic acid [peroxisome] + Pi [cytosol]
   Genes: V3C99_011624
   Evidence: PMID 24333844, 33500543

13. MAR03517, EC 1.5.1.10
   4(R),8-dimethyl-nonanoyl-CoA [cytosol] <-> 4(R),8-dimethyl-nonanoyl-CoA [peroxisome]
   Genes: V3C99_013429
   Evidence: PMID 1703300

14. Fatty Acid Transport via Diffusion, EC 1.14.99.1
   (3S)-phytanic acid [extracellular] <-> (3S)-phytanic acid [cytosol]

15. MAR01622
   3alpha,7alpha,12alpha-trihydroxy-5beta-cholestanate [cytosol] + ATP [cytosol] + H2O [cytosol] -> 3alpha,7alpha,12alpha-trihydroxy-5beta-cholestanate [peroxisome] + ADP [cytosol] + H+ [cytosol] + Pi [cytosol]
   Genes: V3C99_011624
   Evidence: PMID 17173541

16. MAR01623
   3alpha,7alpha,12alpha-trihydroxy-5beta-cholestanate [cytosol] <-> 3alpha,7alpha,12alpha-trihydroxy-5beta-cholestanate [peroxisome]

17. Lipid, Flip-Flop Intracellular Transport, EC 2.3.1.21
   3alpha,7alpha,12alpha-trihydroxy-5beta-cholestanate [mitochondria] <-> 3alpha,7alpha,12alpha-trihydroxy-5beta-cholestanate [peroxisome]
   Evidence: PMID 12840657

18. MAR01679
   5beta-cholestane-3alpha,7alpha-diol [cytosol] <-> 5beta-cholestane-3alpha,7alpha-diol [mitochondria]
   Evidence: PMID 12543708

19. MAR01694, EC 2.3.1.176, 2.3.1.16
   3alpha,7alpha-dihydroxy-5beta-cholestanate [cytosol] <-> 3alpha,7alpha-dihydroxy-5beta-cholestanate [mitochondria]
   Genes: V3C99_000507 or V3C99_002456 or V3C99_015297
   Evidence: PMID 12543708

20. Lipid, Flip-Flop Intracellular Transport, EC 4.1.1.34
   3alpha,7alpha-dihydroxy-5beta-cholestanate [mitochondria] <-> 3alpha,7alpha-dihydroxy-5beta-cholestanate [peroxisome]
   Evidence: PMID 12840657

21. MAR01695
   3alpha,7alpha-dihydroxy-5beta-cholestanate [cytosol] <-> 3alpha,7alpha-dihydroxy-5beta-cholestanate [endoplasmic reticulum]
   Evidence: PMID 12543708

22. MAR01696
   3alpha,7alpha-dihydroxy-5beta-cholestanate [cytosol] + ATP [cytosol] + H2O [cytosol] -> 3alpha,7alpha-dihydroxy-5beta-cholestanate [peroxisome] + ADP [cytosol] + H+ [cytosol] + Pi [cytosol]
   Genes: V3C99_011624
   Evidence: PMID 17173541

23. MAR01701
   25(R)DHCA-CoA [cytosol] <-> 25(R)DHCA-CoA [peroxisome]
   Evidence: PMID 12543708

24. MAR01702
   25(R)DHCA-CoA [endoplasmic reticulum] + 2 ATP [endoplasmic reticulum] + 2 H2O [endoplasmic reticulum] -> 25(R)DHCA-CoA [peroxisome] + 2 ADP [endoplasmic reticulum] + 2 H+ [endoplasmic reticulum] + 2 Pi [endoplasmic reticulum]
   Evidence: PMID 12543708, 17034878

25. MAR01717
   chenodeoxycholoyl-CoA [cytosol] <-> chenodeoxycholoyl-CoA [peroxisome]
   Evidence: PMID 10884298, 6469982

26. MAR01725
   chenodeoxycholoyl-CoA [cytosol] <-> chenodeoxycholoyl-CoA [endoplasmic reticulum]
   Evidence: PMID 10884298, 6469982

27. MAR01744
   5beta-cholestan-3alpha,7alpha,12alpha,24(S)-tetrol [cytosol] -> 5beta-cholestan-3alpha,7alpha,12alpha,24(S)-tetrol [mitochondria]
   Evidence: PMID 12543708

28. MAR01745
   5beta-cholestan-3alpha,7alpha,24(S)-triol [cytosol] -> 5beta-cholestan-3alpha,7alpha,24(S)-triol [mitochondria]
   Evidence: PMID 12543708

29. MAR01752
   tetraHCA [mitochondria] -> tetraHCA [cytosol]
   Evidence: PMID 12543708

30. MAR01753
   3,7,24THCA [mitochondria] -> 3,7,24THCA [cytosol]
   Evidence: PMID 12543708

31. MAR01758
   25(R)TetraHCA-CoA [cytosol] -> 25(R)TetraHCA-CoA [peroxisome]
   Evidence: PMID 12543708

32. MAR01759
   3,7,24THCA-CoA [cytosol] -> 3,7,24THCA-CoA [peroxisome]
   Evidence: PMID 12543708

33. MAR01764
   27-hydroxycholesterol [cytosol] <-> 27-hydroxycholesterol [mitochondria]

34. MAR01772
   5beta-cholestane-3alpha,7alpha,12alpha,26-tetrol [cytosol] <-> 5beta-cholestane-3alpha,7alpha,12alpha,26-tetrol [mitochondria]
   Evidence: PMID 12543708

35. MAR01774
   5beta-cholestane-3alpha,7alpha,26-triol [cytosol] -> 5beta-cholestane-3alpha,7alpha,26-triol [mitochondria]
   Evidence: PMID 12543708

36. MAR01854
   chenodiol [cytosol] <-> chenodiol [endoplasmic reticulum]
   Evidence: PMID 15975683

37. MAR01857
   2 ATP [peroxisome] + 2 H2O [peroxisome] + taurocholate [peroxisome] -> 2 ADP [peroxisome] + 2 H+ [peroxisome] + 2 Pi [peroxisome] + taurocholate [extracellular]
   Evidence: PMID 12663868, 14716480, 15209530, 15297262, 1599411, 17416343, 9068608

38. MAR01855
   Na+ [extracellular] + taurocholate [extracellular] -> Na+ [cytosol] + taurocholate [cytosol]
   Genes: V3C99_000669
   Evidence: PMID 6469982

39. Bile Acid Intracellular Transport, EC 6.2.1.5
   taurocholate [extracellular] <-> taurocholate [cytosol]

40. Bile Acid Intracellular Transport, EC 3.2.1.26
   taurocholate [peroxisome] <-> taurocholate [cytosol]

41. MAR01878
   HCO3- [cytosol] + taurocholate [extracellular] -> HCO3- [extracellular] + taurocholate [cytosol]
   Genes: V3C99_001827 or V3C99_014582

42. MAR01898
   glutathionyl-leukotriene C4 [cytosol] + HCO3- [cytosol] + noradrenaline [extracellular] <-> glutathionyl-leukotriene C4 [extracellular] + HCO3- [extracellular] + noradrenaline [cytosol]
   Genes: V3C99_014582
   Evidence: PMID 14579113

43. MAR01901
   glutathionyl-leukotriene C4 [cytosol] + HCO3- [cytosol] + serotonin [extracellular] <-> glutathionyl-leukotriene C4 [extracellular] + HCO3- [extracellular] + serotonin [cytosol]
   Genes: V3C99_014582
   Evidence: PMID 14579113

44. MAR01904
   acetylcholine [extracellular] + glutathionyl-leukotriene C4 [cytosol] + HCO3- [cytosol] <-> acetylcholine [cytosol] + glutathionyl-leukotriene C4 [extracellular] + HCO3- [extracellular]
   Genes: V3C99_014582
   Evidence: PMID 14579113

45. MAR01905
   acetylcholine [extracellular] + HCO3- [cytosol] + S-glutathionyl-2-4-dinitrobenzene [cytosol] <-> acetylcholine [cytosol] + HCO3- [extracellular] + S-glutathionyl-2-4-dinitrobenzene [extracellular]
   Genes: V3C99_014582
   Evidence: PMID 14579113

46. MAR01906
   acetylcholine [extracellular] + HCO3- [cytosol] + S-glutathionyl-ethacrynic acid [cytosol] <-> acetylcholine [cytosol] + HCO3- [extracellular] + S-glutathionyl-ethacrynic acid [extracellular]
   Genes: V3C99_014582
   Evidence: PMID 14579113

47. MAR06216
   acetylcholine [extracellular] + GSH [cytosol] + HCO3- [cytosol] <-> acetylcholine [cytosol] + GSH [extracellular] + HCO3- [extracellular]
   Genes: V3C99_014582
   Evidence: PMID 14579113

48. MAR07681
   3 acetylcholine [cytosol] + 2 ATP [cytosol] + 2 H2O [cytosol] -> 3 acetylcholine [extracellular] + 2 ADP [cytosol] + 2 H+ [cytosol] + 2 Pi [cytosol]
   Genes: V3C99_009415

49. MAR08363
   acetylcholine [cytosol] <-> acetylcholine [nucleus]

50. Acetylcholine Secretion via Secretory Vesicle (ATP Driven)
   acetylcholine [cytosol] + ATP [cytosol] + H2O [cytosol] -> acetylcholine [extracellular] + ADP [cytosol] + H+ [cytosol] + Pi [cytosol]
   Genes: V3C99_009415
   Evidence: PMID 12827358, 15383652

51. MAR04436
   GSH [cytosol] + HCO3- [cytosol] + histamine [extracellular] <-> GSH [extracellular] + HCO3- [extracellular] + histamine [cytosol]
   Genes: V3C99_014582
   Evidence: PMID 14579113

52. MAR06060
   GSH [cytosol] + HCO3- [cytosol] + lithocholate [extracellular] <-> GSH [extracellular] + HCO3- [extracellular] + lithocholate [cytosol]
   Genes: V3C99_014582
   Evidence: PMID 11076394, 11076396, 14579113

53. MAR06061
   GSH [cytosol] + HCO3- [cytosol] + taurolithocholate [extracellular] <-> GSH [extracellular] + HCO3- [extracellular] + taurolithocholate [cytosol]
   Genes: V3C99_014582
   Evidence: PMID 11076394, 11076396, 14579113

54. MAR06062
   glycolithocholate [extracellular] + GSH [cytosol] + HCO3- [cytosol] <-> glycolithocholate [cytosol] + GSH [extracellular] + HCO3- [extracellular]
   Genes: V3C99_014582
   Evidence: PMID 11076394, 11076396, 14579113

55. MAR06074
   glutathionyl-leukotriene C4 [cytosol] + glycolithocholate [extracellular] + HCO3- [cytosol] <-> glutathionyl-leukotriene C4 [extracellular] + glycolithocholate [cytosol] + HCO3- [extracellular]
   Genes: V3C99_014582
   Evidence: PMID 11076394, 11076396, 14579113

56. MAR01907
   dopamine [extracellular] + glutathionyl-leukotriene C4 [cytosol] + HCO3- [cytosol] <-> dopamine [cytosol] + glutathionyl-leukotriene C4 [extracellular] + HCO3- [extracellular]
   Genes: V3C99_014582
   Evidence: PMID 14579113

57. MAR01908
   dopamine [extracellular] + HCO3- [cytosol] + S-glutathionyl-2-4-dinitrobenzene [cytosol] <-> dopamine [cytosol] + HCO3- [extracellular] + S-glutathionyl-2-4-dinitrobenzene [extracellular]
   Genes: V3C99_014582
   Evidence: PMID 14579113

58. MAR01909
   dopamine [extracellular] + HCO3- [cytosol] + S-glutathionyl-ethacrynic acid [cytosol] <-> dopamine [cytosol] + HCO3- [extracellular] + S-glutathionyl-ethacrynic acid [extracellular]
   Genes: V3C99_014582
   Evidence: PMID 14579113

59. MAR06217
   dopamine [extracellular] + GSH [cytosol] + HCO3- [cytosol] <-> dopamine [cytosol] + GSH [extracellular] + HCO3- [extracellular]
   Genes: V3C99_014582
   Evidence: PMID 14579113

60. MAR07636
   2 ATP [cytosol] + 3 dopamine [cytosol] + 2 H2O [cytosol] -> 2 ADP [cytosol] + 3 dopamine [extracellular] + 2 H+ [cytosol] + 2 Pi [cytosol]
   Genes: V3C99_017761

61. MAR06733
   dopamine [extracellular] + 2 Na+ [extracellular] -> dopamine [cytosol] + 2 Na+ [cytosol]
   Genes: V3C99_002815

62. Secretion of Dopamine via Secretory Vesicle (ATP Driven), EC 2.1.1.6
   ATP [cytosol] + dopamine [cytosol] + H2O [cytosol] -> ADP [cytosol] + dopamine [extracellular] + H+ [cytosol] + Pi [cytosol]
   Genes: V3C99_017761
   Evidence: PMID 12827358, 15383652

63. MAR06063
   GSH [cytosol] + HCO3- [cytosol] + ursodeoxycholate [extracellular] <-> GSH [extracellular] + HCO3- [extracellular] + ursodeoxycholate [cytosol]
   Genes: V3C99_014582
   Evidence: PMID 11076394, 11076396, 14579113

64. MAR06064
   GSH [cytosol] + HCO3- [cytosol] + tauroursodeoxycholate [extracellular] <-> GSH [extracellular] + HCO3- [extracellular] + tauroursodeoxycholate [cytosol]
   Genes: V3C99_014582
   Evidence: PMID 11076394, 11076396, 14579113

65. MAR06065
   glycoursodeoxycholate [extracellular] + GSH [cytosol] + HCO3- [cytosol] <-> glycoursodeoxycholate [cytosol] + GSH [extracellular] + HCO3- [extracellular]
   Genes: V3C99_014582
   Evidence: PMID 11076394, 11076396, 14579113

66. MAR06083
   glutathionyl-leukotriene C4 [cytosol] + glycoursodeoxycholate [extracellular] + HCO3- [cytosol] <-> glutathionyl-leukotriene C4 [extracellular] + glycoursodeoxycholate [cytosol] + HCO3- [extracellular]
   Genes: V3C99_014582
   Evidence: PMID 11076394, 11076396, 14579113

67. MAR04433
   glutathionyl-leukotriene C4 [cytosol] + HCO3- [cytosol] + histamine [extracellular] <-> glutathionyl-leukotriene C4 [extracellular] + HCO3- [extracellular] + histamine [cytosol]
   Genes: V3C99_014582
   Evidence: PMID 14579113

68. MAR06068
   glutathionyl-leukotriene C4 [cytosol] + HCO3- [cytosol] + lithocholate [extracellular] <-> glutathionyl-leukotriene C4 [extracellular] + HCO3- [extracellular] + lithocholate [cytosol]
   Genes: V3C99_014582
   Evidence: PMID 11076394, 11076396, 14579113

69. MAR06071
   glutathionyl-leukotriene C4 [cytosol] + HCO3- [cytosol] + taurolithocholate [extracellular] <-> glutathionyl-leukotriene C4 [extracellular] + HCO3- [extracellular] + taurolithocholate [cytosol]
   Genes: V3C99_014582
   Evidence: PMID 11076394, 11076396, 14579113

70. MAR06077
   glutathionyl-leukotriene C4 [cytosol] + HCO3- [cytosol] + ursodeoxycholate [extracellular] <-> glutathionyl-leukotriene C4 [extracellular] + HCO3- [extracellular] + ursodeoxycholate [cytosol]
   Genes: V3C99_014582
   Evidence: PMID 11076394, 11076396, 14579113

71. MAR06080
   glutathionyl-leukotriene C4 [cytosol] + HCO3- [cytosol] + tauroursodeoxycholate [extracellular] <-> glutathionyl-leukotriene C4 [extracellular] + HCO3- [extracellular] + tauroursodeoxycholate [cytosol]
   Genes: V3C99_014582
   Evidence: PMID 11076394, 11076396, 14579113

72. MAR06086
   glutathionyl-leukotriene C4 [cytosol] + HCO3- [cytosol] + sulfoglycolithocholate [extracellular] <-> glutathionyl-leukotriene C4 [extracellular] + HCO3- [extracellular] + sulfoglycolithocholate [cytosol]
   Genes: V3C99_014582
   Evidence: PMID 11076394, 11076396, 14579113

73. MAR06089
   glutathionyl-leukotriene C4 [cytosol] + HCO3- [cytosol] + sulfotaurolithocholate [extracellular] <-> glutathionyl-leukotriene C4 [extracellular] + HCO3- [extracellular] + sulfotaurolithocholate [cytosol]
   Genes: V3C99_014582
   Evidence: PMID 11076394, 11076396, 14579113

74. MAR06092
   glutathionyl-leukotriene C4 [cytosol] + HCO3- [cytosol] + sulfochenodeoxycholate [extracellular] <-> glutathionyl-leukotriene C4 [extracellular] + HCO3- [extracellular] + sulfochenodeoxycholate [cytosol]
   Genes: V3C99_014582
   Evidence: PMID 11076394, 11076396, 14579113

75. MAR06108
   bilirubin [extracellular] + glutathionyl-leukotriene C4 [cytosol] + HCO3- [cytosol] <-> bilirubin [cytosol] + glutathionyl-leukotriene C4 [extracellular] + HCO3- [extracellular]
   Genes: V3C99_014582
   Evidence: PMID 14579113, 11076396

76. MAR06095
   bilirubin [extracellular] + GSH [cytosol] + HCO3- [cytosol] <-> bilirubin [cytosol] + GSH [extracellular] + HCO3- [extracellular]
   Genes: V3C99_014582
   Evidence: PMID 11076394, 11076396, 14579113

77. MAR06109
   bilirubin [extracellular] + HCO3- [cytosol] + S-glutathionyl-2-4-dinitrobenzene [cytosol] <-> bilirubin [cytosol] + HCO3- [extracellular] + S-glutathionyl-2-4-dinitrobenzene [extracellular]
   Genes: V3C99_014582
   Evidence: PMID 14579113, 11076396

78. MAR06110
   bilirubin [extracellular] + HCO3- [cytosol] + S-glutathionyl-ethacrynic acid [cytosol] <-> bilirubin [cytosol] + HCO3- [extracellular] + S-glutathionyl-ethacrynic acid [extracellular]
   Genes: V3C99_014582
   Evidence: PMID 14579113, 11076396

79. MAR04765
   bilirubin [cytosol] <-> bilirubin [endoplasmic reticulum]
   Evidence: PMID 12883891, 12856180, 11023036, 1554704, 18021224, 4553030, 793184, 8725559, 8781017, 12739169

80. MAR01899
   HCO3- [cytosol] + noradrenaline [extracellular] + S-glutathionyl-2-4-dinitrobenzene [cytosol] <-> HCO3- [extracellular] + noradrenaline [cytosol] + S-glutathionyl-2-4-dinitrobenzene [extracellular]
   Genes: V3C99_014582
   Evidence: PMID 14579113

81. MAR01900
   HCO3- [cytosol] + noradrenaline [extracellular] + S-glutathionyl-ethacrynic acid [cytosol] <-> HCO3- [extracellular] + noradrenaline [cytosol] + S-glutathionyl-ethacrynic acid [extracellular]
   Genes: V3C99_014582
   Evidence: PMID 14579113

82. MAR01902
   HCO3- [cytosol] + serotonin [extracellular] + S-glutathionyl-2-4-dinitrobenzene [cytosol] <-> HCO3- [extracellular] + serotonin [cytosol] + S-glutathionyl-2-4-dinitrobenzene [extracellular]
   Genes: V3C99_014582
   Evidence: PMID 14579113

83. MAR01903
   HCO3- [cytosol] + serotonin [extracellular] + S-glutathionyl-ethacrynic acid [cytosol] <-> HCO3- [extracellular] + serotonin [cytosol] + S-glutathionyl-ethacrynic acid [extracellular]
   Genes: V3C99_014582
   Evidence: PMID 14579113

84. MAR04434
   HCO3- [cytosol] + histamine [extracellular] + S-glutathionyl-2-4-dinitrobenzene [cytosol] <-> HCO3- [extracellular] + histamine [cytosol] + S-glutathionyl-2-4-dinitrobenzene [extracellular]
   Genes: V3C99_014582
   Evidence: PMID 14579113

85. MAR04435
   HCO3- [cytosol] + histamine [extracellular] + S-glutathionyl-ethacrynic acid [cytosol] <-> HCO3- [extracellular] + histamine [cytosol] + S-glutathionyl-ethacrynic acid [extracellular]
   Genes: V3C99_014582
   Evidence: PMID 14579113

86. MAR06066
   GSH [cytosol] + HCO3- [cytosol] + sulfoglycolithocholate [extracellular] <-> GSH [extracellular] + HCO3- [extracellular] + sulfoglycolithocholate [cytosol]
   Genes: V3C99_014582
   Evidence: PMID 11076394, 11076396, 14579113

87. MAR06067
   GSH [cytosol] + HCO3- [cytosol] + sulfotaurolithocholate [extracellular] <-> GSH [extracellular] + HCO3- [extracellular] + sulfotaurolithocholate [cytosol]
   Genes: V3C99_014582
   Evidence: PMID 11076394, 11076396, 14579113

88. MAR06097
   GSH [cytosol] + HCO3- [cytosol] + thyroxine [extracellular] <-> GSH [extracellular] + HCO3- [extracellular] + thyroxine [cytosol]
   Genes: V3C99_014582
   Evidence: PMID 11076394, 11076396, 14579113

89. MAR06099
   GSH [cytosol] + HCO3- [cytosol] + triiodothyronine [extracellular] <-> GSH [extracellular] + HCO3- [extracellular] + triiodothyronine [cytosol]
   Genes: V3C99_014582
   Evidence: PMID 11076394, 11076396, 14579113

90. MAR06100
   GSH [cytosol] + HCO3- [cytosol] + reverse triiodthyronine [extracellular] <-> GSH [extracellular] + HCO3- [extracellular] + reverse triiodthyronine [cytosol]
   Genes: V3C99_014582
   Evidence: PMID 11076394, 11076396, 14579113

91. MAR06102
   GSH [cytosol] + HCO3- [cytosol] + prostaglandin E2 [extracellular] <-> GSH [extracellular] + HCO3- [extracellular] + prostaglandin E2 [cytosol]
   Genes: V3C99_014582
   Evidence: PMID 11076394, 11076396, 14579113

92. MAR06214
   GSH [cytosol] + HCO3- [cytosol] + noradrenaline [extracellular] <-> GSH [extracellular] + HCO3- [extracellular] + noradrenaline [cytosol]
   Genes: V3C99_014582
   Evidence: PMID 14579113

93. MAR06215
   GSH [cytosol] + HCO3- [cytosol] + serotonin [extracellular] <-> GSH [extracellular] + HCO3- [extracellular] + serotonin [cytosol]
   Genes: V3C99_014582
   Evidence: PMID 14579113

94. MAR06069
   HCO3- [cytosol] + lithocholate [extracellular] + S-glutathionyl-2-4-dinitrobenzene [cytosol] <-> HCO3- [extracellular] + lithocholate [cytosol] + S-glutathionyl-2-4-dinitrobenzene [extracellular]
   Genes: V3C99_014582
   Evidence: PMID 11076394, 11076396, 14579113

95. MAR06070
   HCO3- [cytosol] + lithocholate [extracellular] + S-glutathionyl-ethacrynic acid [cytosol] <-> HCO3- [extracellular] + lithocholate [cytosol] + S-glutathionyl-ethacrynic acid [extracellular]
   Genes: V3C99_014582
   Evidence: PMID 11076394, 11076396, 14579113

96. MAR06072
   HCO3- [cytosol] + S-glutathionyl-2-4-dinitrobenzene [cytosol] + taurolithocholate [extracellular] <-> HCO3- [extracellular] + S-glutathionyl-2-4-dinitrobenzene [extracellular] + taurolithocholate [cytosol]
   Genes: V3C99_014582
   Evidence: PMID 11076394, 11076396, 14579113

97. MAR06073
   HCO3- [cytosol] + S-glutathionyl-ethacrynic acid [cytosol] + taurolithocholate [extracellular] <-> HCO3- [extracellular] + S-glutathionyl-ethacrynic acid [extracellular] + taurolithocholate [cytosol]
   Genes: V3C99_014582
   Evidence: PMID 11076394, 11076396, 14579113

98. MAR06075
   glycolithocholate [extracellular] + HCO3- [cytosol] + S-glutathionyl-2-4-dinitrobenzene [cytosol] <-> glycolithocholate [cytosol] + HCO3- [extracellular] + S-glutathionyl-2-4-dinitrobenzene [extracellular]
   Genes: V3C99_014582
   Evidence: PMID 11076394, 11076396, 14579113

99. MAR06076
   glycolithocholate [extracellular] + HCO3- [cytosol] + S-glutathionyl-ethacrynic acid [cytosol] <-> glycolithocholate [cytosol] + HCO3- [extracellular] + S-glutathionyl-ethacrynic acid [extracellular]
   Genes: V3C99_014582
   Evidence: PMID 11076394, 11076396, 14579113

100. MAR06078
   HCO3- [cytosol] + S-glutathionyl-2-4-dinitrobenzene [cytosol] + ursodeoxycholate [extracellular] <-> HCO3- [extracellular] + S-glutathionyl-2-4-dinitrobenzene [extracellular] + ursodeoxycholate [cytosol]
   Genes: V3C99_014582
   Evidence: PMID 11076394, 11076396, 14579113

101. MAR06079
   HCO3- [cytosol] + S-glutathionyl-ethacrynic acid [cytosol] + ursodeoxycholate [extracellular] <-> HCO3- [extracellular] + S-glutathionyl-ethacrynic acid [extracellular] + ursodeoxycholate [cytosol]
   Genes: V3C99_014582
   Evidence: PMID 11076394, 11076396, 14579113

102. MAR06081
   HCO3- [cytosol] + S-glutathionyl-2-4-dinitrobenzene [cytosol] + tauroursodeoxycholate [extracellular] <-> HCO3- [extracellular] + S-glutathionyl-2-4-dinitrobenzene [extracellular] + tauroursodeoxycholate [cytosol]
   Genes: V3C99_014582
   Evidence: PMID 11076394, 11076396, 14579113

103. MAR06082
   HCO3- [cytosol] + S-glutathionyl-ethacrynic acid [cytosol] + tauroursodeoxycholate [extracellular] <-> HCO3- [extracellular] + S-glutathionyl-ethacrynic acid [extracellular] + tauroursodeoxycholate [cytosol]
   Genes: V3C99_014582
   Evidence: PMID 11076394, 11076396, 14579113

104. MAR06084
   glycoursodeoxycholate [extracellular] + HCO3- [cytosol] + S-glutathionyl-2-4-dinitrobenzene [cytosol] <-> glycoursodeoxycholate [cytosol] + HCO3- [extracellular] + S-glutathionyl-2-4-dinitrobenzene [extracellular]
   Genes: V3C99_014582
   Evidence: PMID 11076394, 11076396, 14579113

105. MAR06085
   glycoursodeoxycholate [extracellular] + HCO3- [cytosol] + S-glutathionyl-ethacrynic acid [cytosol] <-> glycoursodeoxycholate [cytosol] + HCO3- [extracellular] + S-glutathionyl-ethacrynic acid [extracellular]
   Genes: V3C99_014582
   Evidence: PMID 11076394, 11076396, 14579113

106. MAR06087
   HCO3- [cytosol] + S-glutathionyl-2-4-dinitrobenzene [cytosol] + sulfoglycolithocholate [extracellular] <-> HCO3- [extracellular] + S-glutathionyl-2-4-dinitrobenzene [extracellular] + sulfoglycolithocholate [cytosol]
   Genes: V3C99_014582
   Evidence: PMID 11076394, 11076396, 14579113

107. MAR06088
   HCO3- [cytosol] + S-glutathionyl-ethacrynic acid [cytosol] + sulfoglycolithocholate [extracellular] <-> HCO3- [extracellular] + S-glutathionyl-ethacrynic acid [extracellular] + sulfoglycolithocholate [cytosol]
   Genes: V3C99_014582
   Evidence: PMID 11076394, 11076396, 14579113

108. MAR06090
   HCO3- [cytosol] + S-glutathionyl-2-4-dinitrobenzene [cytosol] + sulfotaurolithocholate [extracellular] <-> HCO3- [extracellular] + S-glutathionyl-2-4-dinitrobenzene [extracellular] + sulfotaurolithocholate [cytosol]
   Genes: V3C99_014582
   Evidence: PMID 11076394, 11076396, 14579113

109. MAR06091
   HCO3- [cytosol] + S-glutathionyl-ethacrynic acid [cytosol] + sulfotaurolithocholate [extracellular] <-> HCO3- [extracellular] + S-glutathionyl-ethacrynic acid [extracellular] + sulfotaurolithocholate [cytosol]
   Genes: V3C99_014582
   Evidence: PMID 11076394, 11076396, 14579113

110. MAR06093
   HCO3- [cytosol] + S-glutathionyl-2-4-dinitrobenzene [cytosol] + sulfochenodeoxycholate [extracellular] <-> HCO3- [extracellular] + S-glutathionyl-2-4-dinitrobenzene [extracellular] + sulfochenodeoxycholate [cytosol]
   Genes: V3C99_014582
   Evidence: PMID 11076394, 11076396, 14579113

111. MAR06094
   HCO3- [cytosol] + S-glutathionyl-ethacrynic acid [cytosol] + sulfochenodeoxycholate [extracellular] <-> HCO3- [extracellular] + S-glutathionyl-ethacrynic acid [extracellular] + sulfochenodeoxycholate [cytosol]
   Genes: V3C99_014582
   Evidence: PMID 11076394, 11076396, 14579113

112. MAR06111
   glutathionyl-leukotriene C4 [cytosol] + HCO3- [cytosol] + thyroxine [extracellular] <-> glutathionyl-leukotriene C4 [extracellular] + HCO3- [extracellular] + thyroxine [cytosol]
   Genes: V3C99_014582
   Evidence: PMID 14579113, 11076396

113. MAR06114
   glutathionyl-leukotriene C4 [cytosol] + HCO3- [cytosol] + triiodothyronine [extracellular] <-> glutathionyl-leukotriene C4 [extracellular] + HCO3- [extracellular] + triiodothyronine [cytosol]
   Genes: V3C99_014582
   Evidence: PMID 14579113, 11076396

114. MAR06117
   glutathionyl-leukotriene C4 [cytosol] + HCO3- [cytosol] + reverse triiodthyronine [extracellular] <-> glutathionyl-leukotriene C4 [extracellular] + HCO3- [extracellular] + reverse triiodthyronine [cytosol]
   Genes: V3C99_014582
   Evidence: PMID 14579113, 11076396

115. MAR06120
   glutathionyl-leukotriene C4 [cytosol] + HCO3- [cytosol] + prostaglandin E2 [extracellular] <-> glutathionyl-leukotriene C4 [extracellular] + HCO3- [extracellular] + prostaglandin E2 [cytosol]
   Genes: V3C99_014582
   Evidence: PMID 14579113, 11076396

116. MAR06112
   HCO3- [cytosol] + S-glutathionyl-2-4-dinitrobenzene [cytosol] + thyroxine [extracellular] <-> HCO3- [extracellular] + S-glutathionyl-2-4-dinitrobenzene [extracellular] + thyroxine [cytosol]
   Genes: V3C99_014582
   Evidence: PMID 14579113, 11076396

117. MAR06113
   HCO3- [cytosol] + S-glutathionyl-ethacrynic acid [cytosol] + thyroxine [extracellular] <-> HCO3- [extracellular] + S-glutathionyl-ethacrynic acid [extracellular] + thyroxine [cytosol]
   Genes: V3C99_014582
   Evidence: PMID 14579113, 11076396

118. MAR06115
   HCO3- [cytosol] + S-glutathionyl-2-4-dinitrobenzene [cytosol] + triiodothyronine [extracellular] <-> HCO3- [extracellular] + S-glutathionyl-2-4-dinitrobenzene [extracellular] + triiodothyronine [cytosol]
   Genes: V3C99_014582
   Evidence: PMID 14579113, 11076396

119. MAR06116
   HCO3- [cytosol] + S-glutathionyl-ethacrynic acid [cytosol] + triiodothyronine [extracellular] <-> HCO3- [extracellular] + S-glutathionyl-ethacrynic acid [extracellular] + triiodothyronine [cytosol]
   Genes: V3C99_014582
   Evidence: PMID 14579113, 11076396

120. MAR06118
   HCO3- [cytosol] + reverse triiodthyronine [extracellular] + S-glutathionyl-2-4-dinitrobenzene [cytosol] <-> HCO3- [extracellular] + reverse triiodthyronine [cytosol] + S-glutathionyl-2-4-dinitrobenzene [extracellular]
   Genes: V3C99_014582
   Evidence: PMID 14579113, 11076396

121. MAR06119
   HCO3- [cytosol] + reverse triiodthyronine [extracellular] + S-glutathionyl-ethacrynic acid [cytosol] <-> HCO3- [extracellular] + reverse triiodthyronine [cytosol] + S-glutathionyl-ethacrynic acid [extracellular]
   Genes: V3C99_014582
   Evidence: PMID 14579113, 11076396

122. MAR06121
   HCO3- [cytosol] + prostaglandin E2 [extracellular] + S-glutathionyl-2-4-dinitrobenzene [cytosol] <-> HCO3- [extracellular] + prostaglandin E2 [cytosol] + S-glutathionyl-2-4-dinitrobenzene [extracellular]
   Genes: V3C99_014582
   Evidence: PMID 14579113, 11076396

123. MAR06122
   HCO3- [cytosol] + prostaglandin E2 [extracellular] + S-glutathionyl-ethacrynic acid [cytosol] <-> HCO3- [extracellular] + prostaglandin E2 [cytosol] + S-glutathionyl-ethacrynic acid [extracellular]
   Genes: V3C99_014582
   Evidence: PMID 14579113, 11076396

124. Bicarbonate Transport (HCl/ (Hcl/NaHCO3 Antiport)
   chloride [cytosol] + H+ [cytosol] + HCO3- [extracellular] + Na+ [extracellular] <-> chloride [extracellular] + H+ [extracellular] + HCO3- [cytosol] + Na+ [cytosol]
   Genes: V3C99_004763
   Evidence: PMID 14722772

125. MAR04956
   2 chloride [extracellular] + K+ [extracellular] + Na+ [extracellular] -> 2 chloride [cytosol] + K+ [cytosol] + Na+ [cytosol]
   Genes: V3C99_014311
   Evidence: PMID 12739168, 8640224

126. MAR05990
   chloride [cytosol] + K+ [cytosol] -> chloride [extracellular] + K+ [extracellular]
   Genes: V3C99_009272
   Evidence: PMID 12739168, 8663127

127. MAR06058
   chloride [extracellular] -> chloride [cytosol]
   Genes: V3C99_004142 or V3C99_009264 or V3C99_010285 or V3C99_017215 or V3C99_019087
   Evidence: PMID 12811560

128. Transport of 3-Ureidopropionate
   chloride [extracellular] + 2 Na+ [extracellular] + 3-ureidopropionate [extracellular] <-> 3-ureidopropionate [cytosol] + chloride [cytosol] + 2 Na+ [cytosol]

129. Transport of 3-Ureidopropionate
   H+ [extracellular] + 3-ureidopropionate [extracellular] <-> 3-ureidopropionate [cytosol] + H+ [cytosol]

130. Transport of 3-Ureidopropionate
   3-ureidopropionate [extracellular] <-> 3-ureidopropionate [cytosol]

131. Malonate Transport, Antiport with Chloride
   chloride [extracellular] + malonate [cytosol] <-> chloride [cytosol] + malonate [extracellular]
   Evidence: PMID 3627105

132. Transport of L-Cysteate, Taurine Transport System
   chloride [extracellular] + 2 Na+ [extracellular] + L-cysteate [extracellular] <-> chloride [cytosol] + L-cysteate [cytosol] + 2 Na+ [cytosol]
   Evidence: PMID 4716833

133. Chloride Hydroxide Mitochondrial Transport
   hydroxide [cytosol] + chloride [mitochondria] <-> chloride [cytosol] + hydroxide [mitochondria]

134. CLCFTRtm
   chloride [cytosol] <-> chloride [mitochondria]

135. Transport of L-Cysteate, Diffusion
   L-cysteate [cytosol] -> L-cysteate [mitochondria]

136. MAR07903
   malonate [cytosol] <-> malonate [extracellular]

137. Malonate Transport, Antiport with Bicarbonate
   HCO3- [extracellular] + malonate [cytosol] <-> HCO3- [cytosol] + malonate [extracellular]
   Evidence: PMID 3627105

138. MAR01914
   HCO3- [cytosol] + sulfate [extracellular] -> HCO3- [extracellular] + sulfate [cytosol]
   Genes: V3C99_004142 or V3C99_009264 or V3C99_010285 or V3C99_017215 or V3C99_019087
   Evidence: PMID 12759755

139. Transport of Phosphoenolpyruvate, EC 1.5.1.2
   HCO3- [extracellular] + PEP [cytosol] <-> HCO3- [cytosol] + PEP [extracellular]

140. MAR04946
   2 HCO3- [cytosol] + sulfate [extracellular] -> 2 HCO3- [extracellular] + sulfate [cytosol]
   Genes: V3C99_004142 or V3C99_009264 or V3C99_010285 or V3C99_017215 or V3C99_019087
   Evidence: PMID 12759755

141. Folate Transport by OATP
   folate [extracellular] + HCO3- [cytosol] <-> folate [cytosol] + HCO3- [extracellular]
   Genes: V3C99_014582

142. MAR05006
   folate [cytosol] -> folate [mitochondria]
   Evidence: PMID 14739191, 14977409, 14998787, 16109384, 16171773, 16750224

143. Folate Transport by ABCa11
   ATP [cytosol] + folate [cytosol] + H2O [cytosol] -> ADP [cytosol] + folate [extracellular] + H+ [cytosol] + Pi [cytosol]
   Genes: V3C99_006669 or V3C99_010198 or V3C99_017265 or V3C99_019165

144. Transport of Deoxycholate, Antiport with Bicarbonate
   3alpha,12alpha-dihydroxy-5beta-cholanate [cytosol] + HCO3- [extracellular] <-> HCO3- [cytosol] + 3alpha,12alpha-dihydroxy-5beta-cholanate [extracellular]
   Evidence: PMID 9334206

145. MAR05432
   HCO3- [cytosol] + Na+ [cytosol] -> HCO3- [extracellular] + Na+ [extracellular]
   Genes: V3C99_004763

146. Transport of Taurodeoxycholate, Antiport with Bicarbonate
   HCO3- [extracellular] + taurodeoxycholate [cytosol] <-> HCO3- [cytosol] + taurodeoxycholate [extracellular]
   Evidence: PMID 9334206

147. MAR05448
   HCO3- [cytosol] + 2 Na+ [cytosol] -> HCO3- [extracellular] + 2 Na+ [extracellular]
   Genes: V3C99_004763
   Evidence: PMID 14722772

148. Transport of 5Beta-Cholestane-3Alpha, 7Alpha, 12Alpha, 24S, 25-Pentol, Atiport with Bicarbonate
   HCO3- [extracellular] + 5beta-cholestane-3alpha,7alpha,12alpha,24s,25-pentol [cytosol] <-> HCO3- [cytosol] + 5beta-cholestane-3alpha,7alpha,12alpha,24s,25-pentol [extracellular]
   Evidence: PMID 9334206

149. MAR06096
   HCO3- [cytosol] + thyroxine [extracellular] -> HCO3- [extracellular] + thyroxine [cytosol]
   Genes: V3C99_001827 or V3C99_014582

150. 12-Dehydrocholic acid transport via bicarbonate countertransport
   HCO3- [cytosol] + 12-Dehydrocholic acid; 12-Oxodeoxycholic acid; 12oxo-3alpha,7alpha-Dihydroxy-5beta-cholan-24-oic acid [extracellular] <-> HCO3- [extracellular] + 12-Dehydrocholic acid; 12-Oxodeoxycholic acid; 12oxo-3alpha,7alpha-Dihydroxy-5beta-cholan-24-oic acid [cytosol]
   Genes: V3C99_014582
   Evidence: PMID 25210150, 26579438

151. 12-Dehydrocholic acid ABC bile acid transporter
   ATP [cytosol] + H2O [cytosol] + 12-Dehydrocholic acid; 12-Oxodeoxycholic acid; 12oxo-3alpha,7alpha-Dihydroxy-5beta-cholan-24-oic acid [cytosol] -> ADP [cytosol] + H+ [cytosol] + Pi [cytosol] + 12-Dehydrocholic acid; 12-Oxodeoxycholic acid; 12oxo-3alpha,7alpha-Dihydroxy-5beta-cholan-24-oic acid [extracellular]
   Genes: V3C99_006669 or V3C99_010198 or V3C99_017265
   Evidence: PMID 25210150, 26579438, 23506869

152. 12-Dehydrocholic acid transport via sodium cotransport
   2 Na+ [extracellular] + 12-Dehydrocholic acid; 12-Oxodeoxycholic acid; 12oxo-3alpha,7alpha-Dihydroxy-5beta-cholan-24-oic acid [extracellular] -> 2 Na+ [cytosol] + 12-Dehydrocholic acid; 12-Oxodeoxycholic acid; 12oxo-3alpha,7alpha-Dihydroxy-5beta-cholan-24-oic acid [cytosol]
   Genes: V3C99_000669 or V3C99_010964
   Evidence: PMID 25210150, 26579438

153. 3-Dehydrochenodeoxycholic acid transport via bicarbonate countertransport
   HCO3- [cytosol] + 3-Dehydrochenodeoxychollyc acid; 7oxo-3alpha-hydroxy-5beta-cholan-24-oic acid [extracellular] <-> HCO3- [extracellular] + 3-Dehydrochenodeoxychollyc acid; 7oxo-3alpha-hydroxy-5beta-cholan-24-oic acid [cytosol]
   Genes: V3C99_014582
   Evidence: PMID 25210150, 26579438

154. 3-Dehydrocholic acid  transport via bicarbonate countertransport
   HCO3- [cytosol] + 3-Dehydrocholic acid; 3oxo-7alpha,12alpha-Dihydroxy-5beta-cholan-24-oic acid [extracellular] <-> HCO3- [extracellular] + 3-Dehydrocholic acid; 3oxo-7alpha,12alpha-Dihydroxy-5beta-cholan-24-oic acid [cytosol]
   Genes: V3C99_014582
   Evidence: PMID 25210150, 26579438

155. 3-dehydro-deoxycholic acid transport via bicarbonate countertransport
   HCO3- [cytosol] + 3-dehydro-Deoxycholate [extracellular] <-> HCO3- [extracellular] + 3-dehydro-Deoxycholate [cytosol]
   Genes: V3C99_014582
   Evidence: PMID 25210150, 26579438

156. 3-dehydro-lithocholic acid transport via bicarbonate countertransport
   HCO3- [cytosol] + 3-dehydro-Lithocholate [extracellular] <-> HCO3- [extracellular] + 3-dehydro-Lithocholate [cytosol]
   Genes: V3C99_014582
   Evidence: PMID 25210150, 26579438

157. 7-Dehydrochenodeoxycholic acid transport via bicarbonate countertransport
   HCO3- [cytosol] + 7-Dehydrochenodeoxycholic acid; 7oxo-3alpha-hydroxy-5beta-cholan-24-oic acid [extracellular] <-> HCO3- [extracellular] + 7-Dehydrochenodeoxycholic acid; 7oxo-3alpha-hydroxy-5beta-cholan-24-oic acid [cytosol]
   Genes: V3C99_014582
   Evidence: PMID 25210150, 26579438

158. 7-Dehydrocholic acid transport via bicarbonate countertransport
   HCO3- [cytosol] + 7-Dehydrocholic acid; 7-Oxodeoxycholic acid; 7oxo-3alpha,12alpha-Dihydroxy-5beta-cholan-24-oic acid [extracellular] <-> HCO3- [extracellular] + 7-Dehydrocholic acid; 7-Oxodeoxycholic acid; 7oxo-3alpha,12alpha-Dihydroxy-5beta-cholan-24-oic acid [cytosol]
   Genes: V3C99_014582
   Evidence: PMID 25210150, 26579438

159. Cholic acid 3-sulfate transport via bicarbonate countertransport
   HCO3- [cytosol] + Cholic acid 3-sulfate [extracellular] <-> HCO3- [extracellular] + Cholic acid 3-sulfate [cytosol]
   Genes: V3C99_014582
   Evidence: PMID 19131563

160. Chenodeoxycholic acid 3-sulfate transport via bicarbonate countertransport
   HCO3- [cytosol] + sulfochenodeoxycholate [extracellular] <-> HCO3- [extracellular] + sulfochenodeoxycholate [cytosol]
   Genes: V3C99_014582
   Evidence: PMID 19131563

161. Coprostanol transport via bicarbonate countertransport
   HCO3- [cytosol] + Coprostanol [extracellular] <-> HCO3- [extracellular] + Coprostanol [cytosol]
   Genes: V3C99_014582
   Evidence: PMID 25210150, 26579438

162. Deoxycholic acid 3-sulfate transport via bicarbonate countertransport
   HCO3- [cytosol] + Deoxycholic acid 3-sulfate [extracellular] <-> HCO3- [extracellular] + Deoxycholic acid 3-sulfate [cytosol]
   Genes: V3C99_014582
   Evidence: PMID 19131563

163. Glycocholic acid 3-sulfate transport via bicarbonate countertransport
   HCO3- [cytosol] + Glycocholic acid 3-sulfate [extracellular] <-> HCO3- [extracellular] + Glycocholic acid 3-sulfate [cytosol]
   Genes: V3C99_014582
   Evidence: PMID 19131563

164. Glycochenodeoxycholic acid 3-sulfate via bicarbonate countertransport
   HCO3- [cytosol] + Glycochenodeoxycholic acid 3-sulfate [extracellular] <-> HCO3- [extracellular] + Glycochenodeoxycholic acid 3-sulfate [cytosol]
   Genes: V3C99_014582
   Evidence: PMID 19131563

165. Glycodeoxycholic acid 3-sulfate via bicarbonate countertransport
   HCO3- [cytosol] + Glycodeoxycholic acid 3-sulfate [extracellular] <-> HCO3- [extracellular] + Glycodeoxycholic acid 3-sulfate [cytosol]
   Genes: V3C99_014582
   Evidence: PMID 19131563

166. Glycoursodeoxycholic acid 3-sulfate via bicarbonate countertransport
   HCO3- [cytosol] + Glycoursodeoxycholic acid 3-sulfate [extracellular] <-> HCO3- [extracellular] + Glycoursodeoxycholic acid 3-sulfate [cytosol]
   Genes: V3C99_014582
   Evidence: PMID 19131563

Subsystem: Transport reactions